MapMan bin: Protein biosynthesis > organelle machinery > mitochondrial ribosome > large ribosomal subunit proteome > component mtRPL7/L12
Species: Lactuca sativa
Database: MapMan bin assignment (PLAZA 5.0)
Identifier: 17.7.1.1.8
Parent bin: Protein biosynthesis > organelle machinery > mitochondrial ribosome > large ribosomal subunit proteome

Genes assigned to this bin (5):
- Lsat_1_v5_gn_2_78060
- Lsat_1_v5_gn_4_161541
- Lsat_1_v5_gn_5_14700
- Lsat_1_v5_gn_5_99221
- Lsat_1_v5_gn_8_95040
